Transport, Outer Membrane in Thioclava dalianensis DLFJ1 1
Subsystem of EMBL GEMs Thioclava dalianensis DLFJ1 1, a genome-scale metabolic model of Thioclava dalianensis DLFJ1 1. It holds 17 reactions and 5 genes.
The model file names no subsystems; reactions are grouped by the subsystem or pathway that their identifiers have in BiGG, VMH, KEGG or MetaCyc, so a group may be only a fragment of its pathway.

1. DHCINM transport via diffusion  extracellular to periplasm (34DHCINMtex)
   3,4-Dihydroxy-trans-cinnamate [extracellular space] <=> 3,4-Dihydroxy-trans-cinnamate [periplasm]

2. 3-methylbutanoic acid transport via diffusion (extracellular to periplasm) (3MBtex)
   3-Methylbutanoic acid [extracellular space] <=> 3-Methylbutanoic acid [periplasm]
   Genes: WP_051693522.1

3. 4-hydroxybenzaldehyde transport via diffusion (extracellular to periplasm) (4HBALDtex)
   4-Hydroxybenzaldehyde [extracellular space] <=> 4-Hydroxybenzaldehyde [periplasm]
   Genes: WP_051693522.1

4. Arsenate transporter (extracellular to periplasm) (ASO4tex)
   Arsenate [extracellular space] <=> Arsenate [periplasm]
   Genes: WP_051693522.1

5. Butanol transport via diffusion (extracellular to periplasm) (BTOHtex)
   Butanol [extracellular space] <=> Butanol [periplasm]
   Genes: WP_051693522.1

6. Benzaldehyde transport via diffusion (Extra-organism to periplasm) (BZALtex)
   Benzaldehyde [periplasm] <=> Benzaldehyde [extracellular space]
   Genes: WP_051693522.1

7. Catechol transport via diffusion  extracellular to periplasm (CATECHOLtex)
   Catechol [extracellular space] <=> Catechol [periplasm]

8. Conyferyl alcohol transport via diffusion  extracellular to periplasm (CONFRLtex)
   Coniferol [extracellular space] <=> Coniferol [periplasm]

9. Fe-enterobactin transport via ton system (extracellular) (FEENTERtonex)
   Fe-enterobactin [extracellular space] + H+ [periplasm] => H+ [cytosol] + Fe-enterobactin [periplasm]

10. Guanine transport via diffusion (extracellular to periplasm) (GUAtex)
   Guanine [extracellular space] <=> Guanine [periplasm]
   Genes: WP_051693522.1

11. 4-hydroxyphenylacetate transport via diffusion (extracellular to periplasm) (HPAtex)
   4-Hydroxyphenylacetate [extracellular space] <=> 4-Hydroxyphenylacetate [periplasm]
   Genes: WP_038067926.1

12. Salmochelin S4 Fe III transport via ton system extracellular (SALCHS4FEtonex)
   H+ [periplasm] + Salmochelin-S4-Fe-III [extracellular space] => H+ [cytosol] + Salmochelin-S4-Fe-III [periplasm]

13. Toluene  outer membrane porin transport (TOLtex)
   Toluene [extracellular space] <=> Toluene [periplasm]
   Genes: WP_051693522.1

14. Novobiocin transport via diffusion (extracellular to periplasm) (NOVBCNtex)
   Novobiocin [extracellular space] <=> Novobiocin [periplasm]
   Genes: none (spontaneous)

15. Novobiocin transport via TolC system (NOVBCNtpp)
   H+ [periplasm] + Novobiocin [periplasm] => H+ [cytosol] + Novobiocin [extracellular space]
   Genes: WP_038066483.1 and WP_051693510.1 and WP_051693574.1

16. Rifampin transport via diffusion (extracellular to periplasm) (RFAMPtex)
   Rifampin [extracellular space] <=> Rifampin [periplasm]
   Genes: none (spontaneous)

17. Rifampin transport via TolC system (RFAMPtpp)
   H+ [periplasm] + Rifampin [periplasm] => H+ [cytosol] + Rifampin [extracellular space]
   Genes: WP_038066483.1 and WP_051693510.1 and WP_051693574.1